A KEGG organism pathway
Organism: Ailuropoda melanoleuca (giant panda) (Eukaryotes > Animals > Mammals > Carnivora)
The steps and any description are KEGG's general ones. This genome's genes are matched to them by orthology.

## Interactions and regulation (reference wiring, genes placed by orthology)
* Key: -> activation, -| inhibition, => induced expression, =| repressed expression, --- binding, -+- dissociation, ..> indirect effect, -/- lost interaction, ... state change.
* GHRH -> GHRHR
* GHRHR -> 100469231 [GNAS]/100473680 [GNAS]
* 100469231 [GNAS]/100473680 [GNAS] -> ADCY1 group (ADCY1, ADCY2, ADCY3, ADCY4, ADCY5, ADCY6, ADCY7, ADCY8, ADCY9, ADCY10, 100468881 [ADCY10])
* ADCY1 group -> 3',5'-Cyclic AMP
* 3',5'-Cyclic AMP -> PRKX/PRKACA/PRKACB
* PRKX/PRKACA/PRKACB -> CREB1 group (CREB1, ATF2, ATF4, CREB3L3, CREB3L1, CREB3, CREB3L2, CREB3L4, CREB5, ATF6B) (phosphorylation)
* PRKX/PRKACA/PRKACB -> CACNA1S group (CACNA1S, CACNA1C, CACNA1D, CACNA1F) (indirect effect)
* CREB1 group => POU1F1; FOS
* FOS => GH1
* POU1F1 => GH1
* SST -> SSTR1 group (SSTR1, SSTR2, SSTR3, SSTR5)
* SSTR1 group -> GNAI3/GNAI2/GNAI1
* GNAI3/GNAI2/GNAI1 -| ADCY1 group
* GHRL -> GHSR
* GHSR -> GNAQ/GNA11
* GHSR --- MRAP2
* GNAQ/GNA11 -> PLCB3 group (PLCB3, PLCB2, PLCB4, PLCB1)
* PLCB3 group -> Diacylglycerol; D-myo-Inositol 1,4,5-trisphosphate
* Diacylglycerol -> PRKCA/PRKCB/PRKCG
* D-myo-Inositol 1,4,5-trisphosphate -> ITPR1/ITPR2/ITPR3
* Calcium cation -> PRKCA/PRKCB/PRKCG
* PRKCA/PRKCB/PRKCG -> CACNA1S group
* GH1 -> GHR
* GHR -> JAK2
* JAK2 -> PLCG1/PLCG2; SHC3 group (SHC3, SHC4, SHC2, SHC1); STAT1 group (STAT1, STAT3, STAT5B, 100469683 [STAT5A]); IRS1 group (IRS1, IRS2, IRS4, 100467269 [IRS3]); PTK2
* PLCG1/PLCG2 -> Diacylglycerol; D-myo-Inositol 1,4,5-trisphosphate
* SHC3 group -> GRB2
* GRB2 -> SOS2/SOS1
* SOS2/SOS1 -> HRAS/KRAS/NRAS
* HRAS/KRAS/NRAS -> RAF1
* RAF1 -> MAP2K1/MAP2K2 (phosphorylation)
* MAP2K1/MAP2K2 -> MAPK1/MAPK3 (phosphorylation)
* MAPK1/MAPK3 => IGF1; JUNB; SOCS1/SOCS2/SOCS3; IGFALS; FOS; IGFBP3
* IRS1 group -> PIK3R3 group (PIK3R3, PIK3R2, PIK3R5, PIK3R1, PIK3CB, PIK3CG, PIK3CA, PIK3CD)
* PIK3R3 group -> AKT1/AKT2/AKT3
* AKT1/AKT2/AKT3 -| GSK3B
* AKT1/AKT2/AKT3 -> MTOR (indirect effect)
* MTOR => IGF1; JUNB; SOCS1/SOCS2/SOCS3; IGFALS; FOS; IGFBP3
* GSK3B =| IGF1; JUNB; SOCS1/SOCS2/SOCS3; IGFALS; FOS; IGFBP3
* STAT1 group => IGF1; JUNB; SOCS1/SOCS2/SOCS3; IGFALS; FOS; IGFBP3
* PTK2 -> BCAR1; CRKL/CRK
* CRKL/CRK -> MAP3K1
* MAP3K1 -> MAP2K3/MAP2K4/MAP2K6 (phosphorylation)
* MAP2K3/MAP2K4/MAP2K6 -> MAPK9/MAPK10/MAPK8; MAPK13 group (MAPK13, MAPK14, MAPK12, MAPK11) (phosphorylation)
* BCAR1 -> MAP3K1

## Genes
* PIK3CB (100463775): phosphatidylinositol-4,5-bisphosphate 3-kinase, catalytic subunit beta [K00922; EC 2.7.1.153]
* PIK3CG (100470322): phosphatidylinositol-4 [K00922; EC 2.7.1.153]
* PIK3CA (100479294): phosphatidylinositol-4 [K00922; EC 2.7.1.153]
* PIK3CD (100479580): phosphatidylinositol-4 [K00922; EC 2.7.1.153]
* PLCG1 (100480586): 1-phosphatidylinositol-4 [K01116; EC 3.1.4.11]
* PIK3R3 (100467916): phosphatidylinositol 3-kinase regulatory subunit gamma-like [K02649]
* PIK3R2 (100475291): phosphatidylinositol 3-kinase regulatory subunit beta-like [K02649]
* PIK3R5 (100477067): phosphoinositide 3-kinase regulatory subunit 5-like [K02649]
* PIK3R1 (100483828): phosphatidylinositol 3-kinase regulatory subunit alpha-like [K02649]
* PRKCA (100477326): protein kinase C alpha type-like [K02677; EC 2.7.11.13]
* PRKCB (100478007): protein kinase C beta type-like [K02677, K19662; EC 2.7.11.13, 2.7.11.13]
* PRKCG (100484719): protein kinase C gamma type-like [K02677, K19663; EC 2.7.11.13, 2.7.11.13]
* HRAS (100473836): GTPase HRas-like [K02833]
* GSK3B (100479224): glycogen synthase kinase 3 beta [K03083; EC 2.7.11.26]
* SOS2 (100474396): son of sevenless homolog 2 (Drosophila) [K03099]
* SOS1 (100482526): son of sevenless homolog 1 (Drosophila) [K03099]
* SSTR1 (100469270): somatostatin receptor type 1-like [K04217]
* SSTR2 (100479942): somatostatin receptor type 2-like [K04218]
* SSTR3 (100469484): somatostatin receptor type 3-like [K04219]
* SSTR5 (100476719): somatostatin receptor type 5-like [K04221]
* GHSR (100484774): growth hormone secretagogue receptor type 1-like [K04284]
* PRKX (100467490): serine/threonine-protein kinase PRKX-like [K04345; EC 2.7.11.11]
* PRKACA (100468252): cAMP-dependent protein kinase catalytic subunit alpha-like [K04345; EC 2.7.11.11]
* PRKACB (100469628): cAMP-dependent protein kinase catalytic subunit beta-like [K04345; EC 2.7.11.11]
* GRB2 (100468916): growth factor receptor-bound protein 2-like [K04364]
* RAF1 (100482255): v-raf-1 murine leukemia viral oncogene homolog 1 [K04366; EC 2.7.11.1]
* MAP2K1 (100478039): mitogen-activated protein kinase kinase 1 [K04368; EC 2.7.12.2]
* MAP2K2 (100465700): dual specificity mitogen-activated protein kinase kinase 2-like [K04369; EC 2.7.12.2]
* MAPK1 (100470035): mitogen-activated protein kinase 1-like [K04371; EC 2.7.11.24]
* MAPK3 (100472388): mitogen-activated protein kinase 3-like [K04371; EC 2.7.11.24]
* ATF4 (100476284): cyclic AMP-dependent transcription factor ATF-4-like [K04374]
* FOS (100474867): proto-oncogene c-Fos-like [K04379]
* MAP3K1 (100466442): mitogen-activated protein kinase kinase kinase 1, E3 ubiquitin protein ligase [K04416; EC 2.7.11.25]
* MAP2K4 (100475919): dual specificity mitogen-activated protein kinase kinase 4-like [K04430; EC 2.7.12.2]
* MAP2K3 (100476678): mitogen-activated protein kinase kinase 3 [K04432; EC 2.7.12.2]
* MAP2K6 (100469111): mitogen-activated protein kinase kinase 6 [K04433; EC 2.7.12.2]
* CRKL (100466609): crk-like protein-like [K04438]
* CRK (100467322): adapter molecule crk-like [K04438]
* MAPK9 (100477600): mitogen-activated protein kinase 9 [K04440; EC 2.7.11.24]
* MAPK10 (100477951): mitogen-activated protein kinase 10 [K04440; EC 2.7.11.24]
* MAPK8 (100482196): mitogen-activated protein kinase 8 [K04440; EC 2.7.11.24]
* MAPK13 (100465223): mitogen-activated protein kinase 13-like [K04441; EC 2.7.11.24]
* MAPK14 (100465476): mitogen-activated protein kinase 14-like [K04441; EC 2.7.11.24]
* MAPK12 (100480235): mitogen-activated protein kinase 12-like [K04441; EC 2.7.11.24]
* MAPK11 (100480483): mitogen-activated protein kinase 11-like [K04441; EC 2.7.11.24]
* JAK2 (100481360): tyrosine-protein kinase JAK2-like [K04447; EC 2.7.10.2]
* ATF2 (100474135): activating transcription factor 2 [K04450]
* AKT1 (100465793): RAC-alpha serine/threonine-protein kinase-like [K04456; EC 2.7.11.1]
* AKT2 (100468763): v-akt murine thymoma viral oncogene homolog 2 [K04456; EC 2.7.11.1]
* AKT3 (100480414): v-akt murine thymoma viral oncogene homolog 3 (protein kinase B, gamma) [K04456; EC 2.7.11.1]
* EP300 (100468694): E1A binding protein p300 [K04498; EC 2.3.1.48]
* CREBBP (100480008): CREB-binding protein-like [K04498; EC 2.3.1.48]
* GHRHR (100477214): growth hormone-releasing hormone receptor-like [K04584]
* GNAI3 (100466408): guanine nucleotide-binding protein G(i) subunit alpha [K04630]
* GNAI2 (100471767): guanine nucleotide binding protein (G protein), alpha inhibiting activity polypeptide 2 [K04630]
* GNAI1 (100484933): guanine nucleotide-binding protein G(i) subunit alpha-1-like [K04630]
* 100469231: neuroendocrine secretory protein 55 [K04632]
* 100473680: guanine nucleotide-binding protein G(s) subunit alpha isoforms XLas-like [K04632]
* GNAQ (100464853): guanine nucleotide-binding protein G(q) subunit alpha-like [K04634]
* GNA11 (100469689): guanine nucleotide-binding protein subunit alpha-11-like [K04635]
* STAT3 (100469938): signal transducer and activator of transcription 3 (acute-phase response factor) [K04692]
* SOCS1 (100480183): suppressor of cytokine signaling 1-like [K04694]
* SOCS2 (100474808): suppressor of cytokine signaling 2-like [K04695]
* SOCS3 (100475555): suppressor of cytokine signaling 3-like [K04696]
* CACNA1C (100479715): calcium channel, voltage-dependent, L type, alpha 1C subunit [K04850]
* CACNA1D (100467700): voltage-dependent L-type calcium channel subunit alpha-1D-like [K04851]
* CACNA1F (100468661): voltage-dependent L-type calcium channel subunit alpha-1F-like [K04853]
* CACNA1S (100472835): voltage-dependent L-type calcium channel subunit alpha-1S-like [K04857]
* ITPR1 (100467161): inositol 1 [K04958]
* ITPR2 (100477888): inositol 1,4,5-trisphosphate receptor, type 2 [K04959]
* ITPR3 (100471747): inositol 1 [K04960]
* GHR (100422780): growth hormone receptor [K05080]
* SST (100480563): somatostatin-like [K05237]
* GHRL (100468110): ghrelin/obestatin prepropeptide [K05254]
* GHRH (100475046): somatoliberin-like [K05260]
* GH1 (100471532): growth hormone 1 [K05438]
* IGF1 (100473254): insulin-like growth factor 1 (somatomedin C) [K05459]
* PTK2 (100464496): focal adhesion kinase 1-like [K05725; EC 2.7.10.2]
* BCAR1 (100479448): breast cancer anti-estrogen resistance protein 1-like [K05726]
* PLCB3 (100465232): phospholipase C, beta 3 (phosphatidylinositol-specific) [K05858; EC 3.1.4.11]
* PLCB2 (100474779): phospholipase C, beta 2 [K05858; EC 3.1.4.11]
* PLCB4 (100480603): phospholipase C, beta 4 [K05858; EC 3.1.4.11]
* PLCB1 (100481755): phospholipase C, beta 1 (phosphoinositide-specific) [K05858; EC 3.1.4.11]
* PLCG2 (100481994): phospholipase C, gamma 2 (phosphatidylinositol-specific) [K05859; EC 3.1.4.11]
* CREB1 (100477711): cyclic AMP-responsive element-binding protein 1-like [K05870]
* SHC3 (100468080): SHC (Src homology 2 domain containing) transforming protein 3 [K06279, K17448]
* SHC4 (100475137): SHC (Src homology 2 domain containing) family, member 4 [K06279, K17449]
* SHC2 (100480694): SHC (Src homology 2 domain containing) transforming protein 2 [K06279, K17447]
* SHC1 (100480856): SHC (Src homology 2 domain containing) transforming protein 1 [K06279]
* IRS2 (100477685): LOW QUALITY PROTEIN: insulin receptor substrate 2 [K07187]
* MTOR (100471122): mechanistic target of rapamycin (serine/threonine kinase) [K07203; EC 2.7.11.1]
* KRAS (100483919): GTPase KRas-like [K07827]
* NRAS (100464196): GTPase NRas-like [K07828]
* ADCY1 (100472777): adenylate cyclase type 1-like [K08041; EC 4.6.1.1]
* ADCY2 (100473195): adenylate cyclase 2 (brain) [K08042; EC 4.6.1.1]
* ADCY3 (100471164): adenylate cyclase 8 (brain) [K08043; EC 4.6.1.1]
* ADCY4 (100471940): adenylate cyclase 4 [K08044; EC 4.6.1.1]
* ADCY5 (100482519): adenylate cyclase 5 [K08045; EC 4.6.1.1]
* ADCY6 (100476922): adenylate cyclase type 6 isoform X2 [K08046; EC 4.6.1.1]
* ADCY7 (100466965): adenylate cyclase type 7-like [K08047; EC 4.6.1.1]
* ADCY8 (100474121): adenylate cyclase 8 (brain) [K08048; EC 4.6.1.1]
* ADCY9 (100476495): adenylate cyclase 9 [K08049; EC 4.6.1.1]
* JUNB (100478228): transcription factor jun-B [K09028]
* CREB5 (100474261): cyclic AMP-responsive element-binding protein 5-like [K09047]
* CREB3L3 (100465448): cyclic AMP-responsive element-binding protein 3-like protein 3-like [K09048]
* CREB3L1 (100470867): cyclic AMP-responsive element-binding protein 3-like protein 1-like [K09048]
* CREB3 (100472104): cyclic AMP-responsive element-binding protein 3-like [K09048]
* CREB3L2 (100483482): cAMP responsive element binding protein 3-like 2 [K09048]
* CREB3L4 (100484531): cyclic AMP-responsive element-binding protein 3-like protein 4-like [K09048]
* ATF6B (100476017): activating transcription factor 6 beta [K09049]
* POU1F1 (100471368): pituitary-specific positive transcription factor 1 isoform X2 [K09363]
* IGFBP3 (105239315): insulin-like growth factor-binding protein 3 [K10138]
* STAT1 (100474026): signal transducer and activator of transcription 1-like [K11220]
* 100469683: signal transducer and activator of transcription 5A-like [K11223]
* STAT5B (100479246): signal transducer and activator of transcription 5B-like [K11224]
* ADCY10 (100467117): adenylate cyclase type 10-like [K11265; EC 4.6.1.1]
* 100468881: adenylate cyclase type 10-like [K11265; EC 4.6.1.1]
* IRS1 (100477645): insulin receptor substrate 1 [K16172]
* IGFALS (100468838): insulin-like growth factor-binding protein complex acid labile subunit [K17256]
* 100467269: insulin receptor substrate 3 [K17445]
* IRS4 (105240373): LOW QUALITY PROTEIN: insulin receptor substrate 4 [K17446]
* MRAP2 (100464207): melanocortin-2 receptor accessory protein 2 [K25968]

This pathway is Growth hormone synthesis, secretion and action - Ailuropoda melanoleuca (giant panda).
KEGG pathway aml04935
Class: Organismal Systems > Endocrine system
